L-arginine biosynthesis in Petrotoga sibirica

Class: Amino-acid biosynthesis. Proteins placed by automatic annotation (unreviewed entries).

Sub-pathway: N(2)-acetyl-L-ornithine from L-glutamate
Step 1 of 4: amino-acid N-acetyltransferase (EC 2.3.1.1); glutamate N-acetyltransferase (EC 2.3.1.35). Genes: argJ (C8D74_10287, A0A4V3GR08)
  L-glutamate + acetyl-CoA = N-acetyl-L-glutamate + CoA + H(+) [RHEA:24292]
  N(2)-acetyl-L-ornithine + L-glutamate = N-acetyl-L-glutamate + L-ornithine [RHEA:15349]
Step 2 of 4: acetylglutamate kinase (EC 2.7.2.8). Genes: argB (C8D74_10288, A0A4R8EWQ1)
  N-acetyl-L-glutamate + ATP = N-acetyl-L-glutamyl 5-phosphate + ADP [RHEA:14629]
Step 3 of 4: N-acetyl-gamma-glutamyl-phosphate reductase (EC 1.2.1.38). Genes: argC (C8D74_10294, A0A4R8EWR5)
  N-acetyl-L-glutamate 5-semialdehyde + phosphate + NADP(+) = N-acetyl-L-glutamyl 5-phosphate + NADPH + H(+) [RHEA:21588]
Step 4 of 4: acetylornithine transaminase (EC 2.6.1.11). Genes: argD (C8D74_10289, A0A4R8F1T8)
  N(2)-acetyl-L-ornithine + 2-oxoglutarate = N-acetyl-L-glutamate 5-semialdehyde + L-glutamate [RHEA:18049]

Sub-pathway: carbamoyl phosphate from bicarbonate
Step 1 of 1: carbamoyl-phosphate synthase (glutamine-hydrolyzing) (EC 6.3.5.5). Genes: carA (C8D74_10290, A0A4R8EXB4)
  hydrogencarbonate + L-glutamine + 2 ATP + H2O = carbamoyl phosphate + L-glutamate + 2 ADP + phosphate + 2 H(+) [RHEA:18633]
  L-glutamine + H2O = L-glutamate + NH4(+) [RHEA:15889]
Step 1 of 1: carbamoyl-phosphate synthase (glutamine-hydrolyzing) (EC 6.3.5.5); carbamoyl-phosphate synthase (ammonia) (EC 6.3.4.16). Genes: carB (C8D74_10291, A0A4R8F3L1)
  hydrogencarbonate + L-glutamine + 2 ATP + H2O = carbamoyl phosphate + L-glutamate + 2 ADP + phosphate + 2 H(+) [RHEA:18633]
  hydrogencarbonate + NH4(+) + 2 ATP = carbamoyl phosphate + 2 ADP + phosphate + 2 H(+) [RHEA:18029]

Sub-pathway: L-arginine from L-ornithine and carbamoyl phosphate
Step 2 of 3: argininosuccinate synthase (EC 6.3.4.5). Genes: argG (C8D74_10292, A0A4R8F1S8)
  L-citrulline + L-aspartate + ATP = 2-(N(omega)-L-arginino)succinate + AMP + diphosphate + H(+) [RHEA:10932]
Step 3 of 3: argininosuccinate lyase (EC 4.3.2.1). Genes: argH (C8D74_10293, A0A4R8EX67)
  2-(N(omega)-L-arginino)succinate = fumarate + L-arginine [RHEA:24020]
